# Multi-process regulation > Programmed Cell Death (PCD) system > PCD suppressor (BON)

Organism: Setaria italica
Source: MapMan bin assignment (PLAZA 5.0)

Genes assigned to this bin (2):
- Seita.1G173900
- Seita.3G264700

Identifier: 27.2.5
Parent bin: Multi-process regulation > Programmed Cell Death (PCD) system
